Organism: Allium sativum
Source: MapMan bin assignment (PLAZA 5.0)

Genes assigned to this bin (1):
- Asa8G03062

MapMan bin: Amino acid metabolism > biosynthesis > aspartate family > asparagine > asparagine aminotransaminase
Identifier: 4.1.2.1.3
Parent bin: Amino acid metabolism > biosynthesis > aspartate family > asparagine
